Purine nucleoside salvage in Bambusicola thoracicus

Class: Purine metabolism. Proteins placed by automatic annotation (unreviewed entries).

Member: purine-nucleoside phosphorylase (EC 2.4.2.1). Genes: CIB84_006588 (A0A2P4SZX4)
  inosine + phosphate = alpha-D-ribose 1-phosphate + hypoxanthine [RHEA:27646]
  guanosine + phosphate = alpha-D-ribose 1-phosphate + guanine [RHEA:13233]
  2'-deoxyguanosine + phosphate = 2-deoxy-alpha-D-ribose 1-phosphate + guanine [RHEA:27738]
  2'-deoxyinosine + phosphate = 2-deoxy-alpha-D-ribose 1-phosphate + hypoxanthine [RHEA:27750]
